Cobalamin transport and metabolism - Porphyromonas somerae
KEGG pathway psoe04980
Organism: Porphyromonas somerae (Prokaryotes > Bacteria > Bacteroidota > Porphyromonas)
Genes are placed on KEGG's reference pathway by orthology. The organism may not use every step.
Class: Organismal Systems > Digestive system

Interactions and regulation (reference wiring, genes placed by orthology):
  Key: -> activation, -| inhibition, => induced expression, =| repressed expression, --- binding, -+- dissociation, ..> indirect effect, -/- lost interaction, ... state change.
  CE91St14_04730 [MMAB] -> Cob(II)alamin (binding/association)
  Cobamide coenzyme -> CE91St14_04900 [MUT]/CE91St14_04910 [MUT]
  Cobamide coenzyme --- CE91St14_11070 [MMAA]
  CE91St14_11070 [MMAA] --- CE91St14_04900 [MUT]/CE91St14_04910 [MUT]

Genes:
  CE91St14_04730: cobalamin adenosyltransferase [K00798; EC 2.5.1.17]
  CE91St14_11070: ATPase/protein kinase [K07588; EC 3.6.5.-]
  CE91St14_04900: methylmalonyl-CoA mutase small subunit [K01847; EC 5.4.99.2]
  CE91St14_04910: methylmalonyl-CoA mutase [K01847; EC 5.4.99.2]
